# Starch and sucrose metabolism - Guyparkeria halophila
KEGG pathway ghl00500
Organism: Guyparkeria halophila (Prokaryotes > Bacteria > other Gammaproteobacteria > Guyparkeria)
Projected from a reference pathway through KEGG orthologs, so not all of it need apply to this organism.
Class: Metabolism > Carbohydrate metabolism

[Glycogen biosynthesis, glucose-1P => glycogen/starch (module M00854, complete in this genome)]
1. D-Glucose 1-phosphate => UDP-glucose. UTP + D-Glucose 1-phosphate <=> Diphosphate + UDP-glucose (R00289, EC 2.7.7.9). Catalysed by UTP--glucose-1-phosphate uridylyltransferase: galU (GM160_02500).
2. UDP-glucose => Amylose. Reaction R00292. No gene is listed for this step.
3. From the substrate of step 1: D-Glucose 1-phosphate => ADP-glucose. ATP + D-Glucose 1-phosphate <=> Diphosphate + ADP-glucose (R00948, EC 2.7.7.27). Catalysed by glucose-1-phosphate adenylyltransferase: glgC (GM160_06560).
4. ADP-glucose => Amylose. ADP-glucose + Amylose <=> ADP + Amylose (R02421, EC 2.4.1.21). Catalysed by starch synthase: glgA (GM160_06570).
5. Amylose <=> Starch (R02110, EC 2.4.1.18). Catalysed by 1,4-alpha-glucan branching enzyme: glgB (GM160_06565).

[Glycogen degradation, glycogen => glucose-6P (module M00855, partly present)]
1. Starch => D-Glucose 1-phosphate. Starch + Orthophosphate <=> Amylose + D-Glucose 1-phosphate (R02111, EC 2.4.1.1). Catalysed by glycogen phosphorylase: glgP (GM160_03565); 4-alpha-glucanotransferase: malQ (GM160_06550).
2. D-Glucose 1-phosphate <=> D-Glucose 6-phosphate (R08639, EC 5.4.2.2). Catalysed by phosphoglucomutase: GM160_03140.

[Further reactions]
D-Glucose => D-Glucose 6-phosphate. ATP + D-Glucose <=> ADP + D-Glucose 6-phosphate (R00299, EC 2.7.1.2). Catalysed by glucokinase: GM160_06950.
D-Glucose 6-phosphate <=> D-Fructose 6-phosphate (R00771, EC 5.3.1.9). Catalysed by glucose-6-phosphate isomerase: GM160_06530.
Maltose => D-Glucose + Amylose. Amylose + n D-Glucose <=> n Maltose (R05196, EC 2.4.1.25). Catalysed by 4-alpha-glucanotransferase: malQ.
UDP-glucose => Sucrose 6'-phosphate. UDP-glucose + D-Fructose 6-phosphate <=> UDP + Sucrose 6'-phosphate (R00766, EC 2.4.1.14). Catalysed by sucrose-phosphate synthase: GM160_01005.
Sucrose => D-Glucose + D-Fructose. Sucrose + H2O <=> D-Fructose + D-Glucose (R00801, EC 3.2.1.26). Catalysed by beta-fructofuranosidase: GM160_01000.
D-Fructose => D-Fructose 6-phosphate. ATP + D-Fructose <=> ADP + D-Fructose 6-phosphate (R00760, EC 2.7.1.4). Catalysed by fructokinase: GM160_07040.
Sucrose 6-phosphate => D-Fructose + D-Glucose 6-phosphate. Sucrose 6-phosphate + H2O <=> D-Fructose + D-Glucose 6-phosphate (R03921, EC 3.2.1.26). Catalysed by beta-fructofuranosidase: GM160_01000.

[Modules complete in this genome]
Glycogen biosynthesis, glucose-1P => glycogen/starch (M00854)
